Glycine biosynthesis in Arenibacter aquaticus

Class: Amino-acid biosynthesis. Proteins placed by automatic annotation (unreviewed entries).

Sub-pathway: glycine from L-serine
Step 1 of 1: glycine hydroxymethyltransferase (EC 2.1.2.1). Genes: glyA (EHW67_15650, A0A430K099)
  (6R)-5,10-methylene-5,6,7,8-tetrahydrofolate + glycine + H2O = (6S)-5,6,7,8-tetrahydrofolate + L-serine [RHEA:15481]
